Lysine biosynthesis in Massilistercora timonensis Marseille-P3756

Genome GCF_900312975.1 (Clostridia); 8 of 12 orthologous groups present.

- MetL1, Aspartate kinase (COG0527; EC 2.7.2.4): C9996_RS00360 (WP_106788149.1, 444 aa), C9996_RS03255 (WP_106788767.1, 402 aa)
- Asd, Aspartate-semialdehyde dehydrogenase (COG0136; EC 1.2.1.11): C9996_RS01230 (WP_106788347.1, 361 aa)
- DapA, 4-hydroxy-tetrahydrodipicolinate synthase (COG0329; EC 4.3.3.7): C9996_RS11095 (WP_106790004.1, 296 aa)
- DapB, 4-hydroxy-tetrahydrodipicolinate reductase (COG0289; EC 1.17.1.8): C9996_RS05280 (WP_106789068.1, 266 aa), C9996_RS11100 (WP_106790005.1, 253 aa)
- AbgB, N-acetyldiaminopimelate deacetylase (COG1473; EC 3.5.1.47): C9996_RS02930 (WP_106788704.1, 394 aa), C9996_RS06610 (WP_106789276.1, 410 aa), C9996_RS11780 (WP_242973626.1, 447 aa)
- DapF, Diaminopimelate epimerase (COG0253; EC 5.1.1.7): C9996_RS05220 (WP_106789058.1, 275 aa), C9996_RS10550 (WP_106789905.1, 285 aa)
- LysA, Diaminopimelate decarboxylase (COG0019; EC 4.1.1.20): C9996_RS00120 (WP_106788108.1, 422 aa), C9996_RS04100 (WP_106788858.1, 399 aa), C9996_RS12210 (WP_242973631.1, 400 aa)
- ARO8, 2-aminoadipate aminotransferase (COG1167; EC 2.6.1.39): C9996_RS11620 (WP_106790584.1, 428 aa), C9996_RS13515 (WP_106790428.1, 466 aa)
Not found in this genome: DapD (COG2171), LysX (COG0189), Lys2b (COG3320), Saccharopine reductase (COG1748)
